Organism: Pseudobacteroides cellulosolvens ATCC 35603 = DSM 2933. Proteins placed by automatic annotation (unreviewed entries).

Sub-pathway: L-valine from pyruvate
Step 1 of 4: acetolactate synthase (EC 2.2.1.6). Genes: Bccel_1501 (A0A0L6JKE3), Bccel_1502 (A0A0L6JKG1), Bccel_4414 (A0A0L6JTY5), Bccel_4553 (A0A0L6JU86)
  2 pyruvate + H(+) = (2S)-2-acetolactate + CO2 [RHEA:25249]
Step 2 of 4: ketol-acid reductoisomerase (NADP(+)) (EC 1.1.1.86); ketol-acid reductoisomerase [NAD(P)(+)] (EC 1.1.1.383). Genes: ilvC (Bccel_4552, A0A0L6JTZ4)
  (2R)-2,3-dihydroxy-3-methylbutanoate + NADP(+) = (2S)-2-acetolactate + NADPH + H(+) [RHEA:22068]
  (2R,3R)-2,3-dihydroxy-3-methylpentanoate + NADP(+) = (S)-2-ethyl-2-hydroxy-3-oxobutanoate + NADPH + H(+) [RHEA:13493]
Step 3 of 4: dihydroxy-acid dehydratase (EC 4.2.1.9). Genes: ilvD (Bccel_4415, A0A0L6JTG3)
  (2R,3R)-2,3-dihydroxy-3-methylpentanoate = (S)-3-methyl-2-oxopentanoate + H2O [RHEA:27694]
  (2R)-2,3-dihydroxy-3-methylbutanoate = 3-methyl-2-oxobutanoate + H2O [RHEA:24809]
Step 4 of 4: branched-chain-amino-acid transaminase (EC 2.6.1.42). Genes: Bccel_1983 (A0A0L6JLT3)
  L-isoleucine + 2-oxoglutarate = (S)-3-methyl-2-oxopentanoate + L-glutamate [RHEA:24801]
  L-valine + 2-oxoglutarate = 3-methyl-2-oxobutanoate + L-glutamate [RHEA:24813]
  L-leucine + 2-oxoglutarate = 4-methyl-2-oxopentanoate + L-glutamate [RHEA:18321]

Pathway: L-valine biosynthesis (amino-acid biosynthesis) in Pseudobacteroides cellulosolvens ATCC 35603 = DSM 2933.
